Pathway: Butanoate metabolism - Haloterrigena turkmenica
KEGG pathway htu00650
Organism: Haloterrigena turkmenica (Prokaryotes > Archaea > Methanobacteriota > Haloterrigena)
Genes are placed on KEGG's reference pathway by orthology. The organism may not use every step.
Class: Metabolism > Carbohydrate metabolism

GABA (gamma-Aminobutyrate) shunt (module M00027, partly present)
1) L-Glutamate => 4-Aminobutanoate. Reaction R00261. No gene is listed for this step.
2) 4-Aminobutanoate <=> Succinate semialdehyde. 4-Aminobutanoate + 2-Oxoglutarate <=> Succinate semialdehyde + L-Glutamate (R01648, EC 2.6.1.19). Catalysed by 4-aminobutyrate aminotransferase: Htur_1072, Htur_1690, Htur_2935; 4-aminobutyrate aminotransferase / (S)-3-amino-2-methylpropionate transaminase / 5-aminovalerate transaminase: Htur_4056.
3) Succinate semialdehyde => Succinate. Succinate semialdehyde + NAD+ + H2O <=> Succinate + NADH + H+ (R00713, EC 1.2.1.16). Catalysed by succinate-semialdehyde dehydrogenase / glutarate-semialdehyde dehydrogenase: Htur_1159, Htur_4057. Alternatively: Succinate semialdehyde + NADP+ + H2O <=> Succinate + NADPH + H+ (R00714, EC 1.2.1.16, 1.2.1.79). Catalysed by succinate-semialdehyde dehydrogenase / glutarate-semialdehyde dehydrogenase: Htur_1159, Htur_4057.

Ketone body biosynthesis, acetyl-CoA => acetoacetate/3-hydroxybutyrate/acetone (module M00088, partly present)
1) Acetyl-CoA <=> Acetoacetyl-CoA. 2 Acetyl-CoA <=> CoA + Acetoacetyl-CoA (R00238, EC 2.3.1.9). Catalysed by acetyl-CoA C-acetyltransferase: Htur_1711, Htur_5165, Htur_3786, Htur_1926, Htur_4421, Htur_0896, Htur_4195, Htur_3781, Htur_2242, Htur_1277, Htur_2721.
2) Acetoacetyl-CoA + Acetyl-CoA => (S)-3-Hydroxy-3-methylglutaryl-CoA. (S)-3-Hydroxy-3-methylglutaryl-CoA + CoA <=> Acetyl-CoA + H2O + Acetoacetyl-CoA (R01978, EC 2.3.3.10). Catalysed by hydroxymethylglutaryl-CoA synthase: Htur_2310, Htur_1925, Htur_4422.
3) (S)-3-Hydroxy-3-methylglutaryl-CoA => Acetoacetate + Acetyl-CoA. Reaction R01360. No gene is listed for this step.
4) Acetoacetate <=> (R)-3-Hydroxybutanoate. (R)-3-Hydroxybutanoate + NAD+ <=> Acetoacetate + NADH + H+ (R01361, EC 1.1.1.30). Catalysed by 3-hydroxybutyrate dehydrogenase: Htur_1329.
5) From the product of step 3: Acetoacetate => Acetone. Reaction R01366. No gene is listed for this step.

Further reactions
* Succinate <=> Fumarate. Quinone + Succinate <=> Hydroquinone + Fumarate (R02164, EC 1.3.5.1). Catalysed by succinate dehydrogenase flavoprotein subunit: Htur_0924, Htur_0936; succinate dehydrogenase iron-sulfur subunit: Htur_0935; succinate dehydrogenase cytochrome b subunit: Htur_0933; succinate dehydrogenase membrane anchor subunit: Htur_0934.
* Pyruvate => (S)-2-Acetolactate. (S)-2-Acetolactate + CO2 <=> 2 Pyruvate (R00226, EC 2.2.1.6). Catalysed by acetolactate synthase I/II/III large subunit: Htur_0734, Htur_2769, Htur_2877, Htur_4383, Htur_4459; acetolactate synthase I/III small subunit: Htur_2768.
* (R)-Acetoin <=> (R,R)-Butane-2,3-diol. (R,R)-Butane-2,3-diol + NAD+ <=> (R)-Acetoin + NADH + H+ (R02946, EC 1.1.1.4). Catalysed by (R,R)-butanediol dehydrogenase / meso-butanediol dehydrogenase / diacetyl reductase: Htur_4389.
* Diacetyl => (R)-Acetoin. (R)-Acetoin + NAD+ <=> Diacetyl + NADH + H+ (R02855, EC 1.1.1.303). Catalysed by (R,R)-butanediol dehydrogenase / meso-butanediol dehydrogenase / diacetyl reductase: Htur_4389.
* Pyruvate => Acetyl-CoA. 2 Reduced ferredoxin + Acetyl-CoA + CO2 + 2 H+ <=> 2 Oxidized ferredoxin + Pyruvate + CoA (R01196, EC 1.2.7.1, 1.2.7.11). Catalysed by pyruvate ferredoxin oxidoreductase alpha subunit: Htur_1442; pyruvate ferredoxin oxidoreductase beta subunit: Htur_1443; 2-oxoglutarate/2-oxoacid ferredoxin oxidoreductase subunit alpha: Htur_1986; 2-oxoglutarate/2-oxoacid ferredoxin oxidoreductase subunit beta: Htur_1985.
* Crotonoyl-CoA <=> (S)-3-Hydroxybutanoyl-CoA. (S)-3-Hydroxybutanoyl-CoA <=> Crotonoyl-CoA + H2O (R03026, EC 4.2.1.150). Catalysed by short-chain-enoyl-CoA hydratase: Htur_2344, Htur_3803, Htur_5201.
* (S)-3-Hydroxybutanoyl-CoA <=> Acetoacetyl-CoA. (S)-3-Hydroxybutanoyl-CoA + NADP+ <=> Acetoacetyl-CoA + NADPH + H+ (R01976, EC 1.1.1.157). Catalysed by 3-hydroxybutyryl-CoA dehydrogenase: Htur_0504, Htur_1169, Htur_4191, Htur_4371.
* (R)-3-Hydroxybutanoyl-CoA <=> Crotonoyl-CoA. (R)-3-Hydroxybutanoyl-CoA <=> Crotonoyl-CoA + H2O (R03027, EC 4.2.1.55). Catalysed by 3-hydroxybutyryl-CoA dehydratase: Htur_2459, Htur_1040.
* (R)-3-Hydroxybutanoyl-CoA <=> Poly-beta-hydroxybutyrate. n (R)-3-Hydroxybutanoyl-CoA <=> Poly-beta-hydroxybutyrate + n CoA (R04254, EC 2.3.1.304). Catalysed by poly[(R)-3-hydroxyalkanoate] polymerase subunit PhaC: Htur_2455; poly[(R)-3-hydroxyalkanoate] polymerase subunit PhaE: Htur_2456.
* Maleic acid <=> Fumarate (R01087, EC 5.2.1.1). Catalysed by maleate isomerase: Htur_3570.
* 2-Hydroxyglutarate <=> 2-Hydroxyglutaryl-CoA. Acetyl-CoA + 2-Hydroxyglutarate <=> Acetate + 2-Hydroxyglutaryl-CoA (R04000, EC 2.8.3.12). Catalysed by glutaconate CoA-transferase, subunit A: Htur_4180; glutaconate CoA-transferase, subunit B: Htur_4179.
* meso-2,3-Butanediol <=> (S)-Acetoin. meso-2,3-Butanediol + NAD+ <=> (S)-Acetoin + NADH + H+ (R10504, EC 1.1.1.-). Catalysed by (R,R)-butanediol dehydrogenase / meso-butanediol dehydrogenase / diacetyl reductase: Htur_4389.
